Murein Biosynthesis in Nitrospira defluvii
Subsystem of EMBL GEMs Nitrospira defluvii, a genome-scale metabolic model of Nitrospira defluvii. It holds 9 reactions and 6 genes.
The model file names no subsystems; reactions are grouped by the subsystem or pathway that their identifiers have in BiGG, VMH, KEGG or MetaCyc, so a group may be only a fragment of its pathway.

- H2O + Two linked disacharide pentapeptide and tripeptide murein units (uncrosslinked, middle of chain) → D-Alanine + Two linked disacharide tetrapeptide and tripeptide murein units (uncrosslinked, middle of chain) in the periplasm. Murein D,D-carboxypeptidase (murein5p3p) (periplasm) (EC 3.4.16.4), no gene assigned.
- 2 Undecaprenyl-diphospho-N-acetylmuramoyl-(N-acetylglucosamine)-L-ala-D-glu-meso-2,6-diaminopimeloyl-D-ala-D-ala [cytosol] → 2 H+ [cytosol] + 2 Undecaprenyl diphosphate [cytosol] + Two linked disacharide pentapeptide murein units (uncrosslinked, middle of chain) [periplasm]. Murein polymerizing transglycosylase, encoded by WP_013247348.1 or WP_013250519.1 or WP_049787367.1 or (WP_013250809.1 and WP_049787367.1).
- Two linked disacharide pentapeptide murein units (uncrosslinked, middle of chain) → D-Alanine + Two disacharide linked murein units, pentapeptide crosslinked tetrapeptide (A2pm->D-ala) (middle of chain) in the periplasm. Murein crosslinking transpeptidase 1A:(A2pm->D-ala) (periplasm), encoded by WP_013247603.1 or WP_049787367.1.
- H2O + Two disacharide linked murein units, pentapeptide crosslinked tetrapeptide (A2pm->D-ala) (middle of chain) → D-Alanine + Two disacharide linked murein units, tetrapeptide corsslinked tetrapeptide (A2pm->D-ala) (middle of chain) in the periplasm. Murein D,D-carboxypeptidase (murein5px4p) (periplasm) (EC 3.4.16.4), no gene assigned.
- Two linked disacharide pentapeptide murein units (uncrosslinked, middle of chain) → D-Alanyl-D-alanine + Two disacharide linked murein units, pentapeptide corsslinked tripeptide (A2pm->A2pm) (middle of chain) in the periplasm. Murein crosslinking transpeptidase 1B:(A2pm->A2pm) (periplasm), encoded by WP_013247603.1 or WP_049787367.1.
- H2O + Two disacharide linked murein units, pentapeptide corsslinked tripeptide (A2pm->A2pm) (middle of chain) → D-Alanyl-D-alanine + Two disacharide linked murein units, tripeptide crosslinked tripeptide (A2pm->A2pm) (middle of chain) in the periplasm. Murein L,D-carboxypeptidase (murein5px3p) (periplasm) (EC 3.4.17.13), no gene assigned.
- Undecaprenyl-diphospho-N-acetylmuramoyl-(N-acetylglucosamine)-L-ala-D-glu-meso-2,6-diaminopimeloyl-D-ala-D-ala [cytosol] + Two linked disacharide pentapeptide murein units (uncrosslinked, middle of chain) [periplasm] → H+ [cytosol] + Undecaprenyl diphosphate [cytosol] + Three linked disacharide pentapeptide murein units (uncrosslinked, middle of chain) [periplasm]. Murein polymerizing transglycosylase 2 (three linked units), encoded by WP_049787367.1 or WP_085951637.1 or (WP_013250809.1 and WP_049787367.1).
- Three linked disacharide pentapeptide murein units (uncrosslinked, middle of chain) → 2 D-Alanine + Three disacharide linked murein units (pentapeptide crosslinked tetrapeptide (A2pm->D-ala) tetrapeptide corsslinked tetrapeptide (A2pm->D-ala)) (middle of chain) in the periplasm. Murein crosslinking transpeptidase 1A:(A2pm->D-ala) (periplasm), encoded by WP_013247603.1 or WP_049787367.1.
- H2O + Three disacharide linked murein units (pentapeptide crosslinked tetrapeptide (A2pm->D-ala) tetrapeptide corsslinked tetrapeptide (A2pm->D-ala)) (middle of chain) → D-Alanine + Three disacharide linked murein units (tetrapeptide crosslinked tetrapeptide (A2pm->D-ala) & tetrapeptide corsslinked tetrapeptide (A2pm->D-ala)) (middle of chain) in the periplasm. Murein D,D-carboxypeptidase (murein5px4px4p) (periplasm) (EC 3.4.16.4), no gene assigned.